Organism: Salvia hispanica

Inferred computationally, by protein orthology, from the curated rice pathway; names of forms and residue numbers follow that pathway's proteins.

Steps, following the curated links (steps without a link are placed after those that make their inputs):

1. Formation of dihydroceramide
Reaction: SPA [endoplasmic reticulum membrane] + LCFA-CoA [cytosol] -> DHCE [endoplasmic reticulum membrane] + CoA-SH [cytosol]
Catalyst: SAT [endoplasmic reticulum membrane], sphingosine N-acyltransferase activity (EC 2.3.1.24)
Where:
  SPA = sphinganine
  LCFA-CoA = long-chain fatty acyl-CoA
  DHCE = dihydroceramide
  CoA-SH = coenzyme A(4-)
  SAT = any of g12072, Homologues of SAT
  Homologues of SAT = any of g18666, g20324
Next: step 3, step 2

2. Formation of phytoceramide
Reaction: O2 [cytosol] + DHCE [endoplasmic reticulum membrane] + NADPH [cytosol] -> phytoceramide [endoplasmic reticulum membrane] + H2O + NADP+ [cytosol]
Catalyst: FAH [endoplasmic reticulum membrane], fatty acid 2-hydroxylase activity
Where:
  FAH = any of g37279, Homologues of FAH
  Homologues of FAH = any of g25238, g35889

3. Formation of CERA
Reaction: DHCE [endoplasmic reticulum membrane] + O2 [cytosol] + NADPH [cytosol] -> CERA [endoplasmic reticulum membrane] + H2O + NADP+ [cytosol]
Catalyst: g33022 [endoplasmic reticulum membrane], sphingolipid delta-4 desaturase activity (EC 1.14.19.17)
Where:
  CERA = N-acylsphingoid

4. Formation of phosphoethanolamine
Reaction: SPAP -> HXAL + PETA
Location: cytosol
Catalyst: g16122 [endoplasmic reticulum membrane], sphinganine-1-phosphate aldolase activity (EC 4.1.2.27)
Where:
  SPAP = sphinganine 1-phosphate(1-)
  HXAL = hexadecanal
  PETA = O-phosphoethanolamine

5. Formation of 3-ketosphinganine
Reaction: L-Ser [cytosol] + PALM-CoA [cytosol] -> 3-ketosphinganine [endoplasmic reticulum membrane] + CO2 [cytosol] + CoA-SH [cytosol]
Catalyst: Homologues of SPT [endoplasmic reticulum membrane], serine C-palmitoyltransferase activity (EC 2.3.1.50)
Where:
  L-Ser = L-serine zwitterion
  PALM-CoA = palmitoyl-CoA(4-)
  3-ketosphinganine = 3-dehydrosphinganine
  Homologues of SPT = any of g14675, g23720

Participating genes (10): g12072, g14675, g16122, g18666, g20324, g23720, g25238, g33022, g35889, g37279

Name of the pathway: Sphingolipid metabolism
Plant Reactome R-SHI-1119325; GO: sphingolipid metabolic process (GO:0006665)

Parent pathway: Fatty acid and lipid metabolism